A KEGG organism pathway
Organism: Verticillium dahliae (Eukaryotes > Fungi > Ascomycetes > Sordariomycetes)
Genes are placed on KEGG's reference pathway by orthology. The organism may not use every step.

Reaction sequence 1:
1) 5-Phospho-alpha-D-ribose 1-diphosphate <=> 1-(5-Phospho-D-ribosyl)-ATP. 1-(5-Phospho-D-ribosyl)-ATP + Diphosphate <=> ATP + 5-Phospho-alpha-D-ribose 1-diphosphate (R01071, EC 2.4.2.17). Catalysed by ATP phosphoribosyltransferase: VDAG_08760.
2) 1-(5-Phospho-D-ribosyl)-ATP => Phosphoribosyl-AMP. 1-(5-Phospho-D-ribosyl)-ATP + H2O <=> Phosphoribosyl-AMP + Diphosphate (R04035, EC 3.6.1.31). Catalysed by phosphoribosyl-ATP pyrophosphohydrolase / phosphoribosyl-AMP cyclohydrolase / histidinol dehydrogenase: VDAG_06876.
3) Phosphoribosyl-AMP => 5-(5-Phospho-D-ribosylaminoformimino)-1-(5-phosphoribosyl)-imidazole-4-carboxamide. Phosphoribosyl-AMP + H2O <=> 5-(5-Phospho-D-ribosylaminoformimino)-1-(5-phosphoribosyl)-imidazole-4-carboxamide (R04037, EC 3.5.4.19). Catalysed by phosphoribosyl-ATP pyrophosphohydrolase / phosphoribosyl-AMP cyclohydrolase / histidinol dehydrogenase: VDAG_06876.
4) 5-(5-Phospho-D-ribosylaminoformimino)-1-(5-phosphoribosyl)-imidazole-4-carboxamide <=> N-(5'-Phospho-D-1'-ribulosylformimino)-5-amino-1-(5''-phospho-D-ribosyl)-4-imidazolecarboxamide (R04640, EC 5.3.1.16). Catalysed by phosphoribosylformimino-5-aminoimidazole carboxamide ribotide isomerase: VDAG_06549.
5) N-(5'-Phospho-D-1'-ribulosylformimino)-5-amino-1-(5''-phospho-D-ribosyl)-4-imidazolecarboxamide => D-erythro-1-(Imidazol-4-yl)glycerol 3-phosphate. N-(5'-Phospho-D-1'-ribulosylformimino)-5-amino-1-(5''-phospho-D-ribosyl)-4-imidazolecarboxamide + L-Glutamine <=> D-erythro-1-(Imidazol-4-yl)glycerol 3-phosphate + 1-(5'-Phosphoribosyl)-5-amino-4-imidazolecarboxamide + L-Glutamate (R04558, EC 4.3.2.10). Catalysed by imidazole glycerol-phosphate synthase: VDAG_00021.
6) D-erythro-1-(Imidazol-4-yl)glycerol 3-phosphate => 3-(Imidazol-4-yl)-2-oxopropyl phosphate. D-erythro-1-(Imidazol-4-yl)glycerol 3-phosphate <=> 3-(Imidazol-4-yl)-2-oxopropyl phosphate + H2O (R03457, EC 4.2.1.19). Catalysed by imidazoleglycerol-phosphate dehydratase: VDAG_08484.
7) 3-(Imidazol-4-yl)-2-oxopropyl phosphate <=> L-Histidinol phosphate. L-Histidinol phosphate + 2-Oxoglutarate <=> 3-(Imidazol-4-yl)-2-oxopropyl phosphate + L-Glutamate (R03243, EC 2.6.1.9). Catalysed by histidinol-phosphate aminotransferase: VDAG_00599.
8) L-Histidinol phosphate => L-Histidinol. L-Histidinol phosphate + H2O <=> L-Histidinol + Orthophosphate (R03013, EC 3.1.3.15). Catalysed by histidinol-phosphatase (PHP family): VDAG_10439.
9) L-Histidinol => L-Histidinal. L-Histidinol + NAD+ <=> L-Histidinal + NADH + H+ (R03012, EC 1.1.1.23). Catalysed by phosphoribosyl-ATP pyrophosphohydrolase / phosphoribosyl-AMP cyclohydrolase / histidinol dehydrogenase: VDAG_06876.
10) L-Histidinal => L-Histidine. L-Histidinal + H2O + NAD+ <=> L-Histidine + NADH + H+ (R01163, EC 1.1.1.23). Catalysed by phosphoribosyl-ATP pyrophosphohydrolase / phosphoribosyl-AMP cyclohydrolase / histidinol dehydrogenase: VDAG_06876.

Reaction sequence 2:
1) L-Histidine => Hercynine. L-Histidine + 3 S-Adenosyl-L-methionine + H+ <=> Hercynine + 3 S-Adenosyl-L-homocysteine (R01169, EC 2.1.1.44). Catalysed by L-histidine Nalpha-methyltransferase / hercynylcysteine S-oxide synthase: VDAG_10242.
2) Hercynine => S-(Hercyn-2-yl)-L-cysteine S-oxide. Hercynine + L-Cysteine + Oxygen <=> S-(Hercyn-2-yl)-L-cysteine S-oxide + H2O (R11014, EC 1.21.3.10). Catalysed by L-histidine Nalpha-methyltransferase / hercynylcysteine S-oxide synthase: VDAG_10242.
3) S-(Hercyn-2-yl)-L-cysteine S-oxide => Ergothioneine. S-(Hercyn-2-yl)-L-cysteine S-oxide + Reduced acceptor <=> Ergothioneine + Pyruvate + Ammonia + Acceptor (R11023, EC 4.4.1.36). Catalysed by hercynylcysteine S-oxide lyase: VDAG_04794, VDAG_08264.

Further reactions:
- Imidazole-4-acetaldehyde => Imidazole-4-acetate. Imidazole-4-acetaldehyde + NAD+ + H2O <=> Imidazole-4-acetate + NADH + H+ (R04065, EC 1.2.1.3). Catalysed by aldehyde dehydrogenase (NAD+): VDAG_01179, VDAG_02013, VDAG_06372, VDAG_07327, VDAG_08802, VDAG_09789.
- N-Methylhistamine => Methylimidazole acetaldehyde. N-Methylhistamine + H2O + Oxygen <=> Methylimidazole acetaldehyde + Ammonia + Hydrogen peroxide (R04674, EC 1.4.3.4). Catalysed by monoamine oxidase: VDAG_07251.
- Carnosine => beta-Alanyl-N(pi)-methyl-L-histidine. S-Adenosyl-L-methionine + Carnosine <=> S-Adenosyl-L-homocysteine + beta-Alanyl-N(pi)-methyl-L-histidine (R02144, EC 2.1.1.22). Catalysed by carnosine N-methyltransferase: VDAG_04669.

Other genes on the map:
- VDAG_04671: amine oxidase

The pathway described above: Histidine metabolism - Verticillium dahliae
KEGG pathway vda00340
Class: Metabolism > Amino acid metabolism

Modules complete in this genome:
- Histidine biosynthesis, PRPP => histidine (M00026)
- Ergothioneine biosynthesis, fungi, histidine => ergothioneine (M01061)
